Pentose phosphate pathway in Glycomyces paridis

Class: Carbohydrate degradation. Proteins placed by automatic annotation (unreviewed entries).

Sub-pathway: D-glyceraldehyde 3-phosphate and beta-D-fructose 6-phosphate from D-ribose 5-phosphate and D-xylulose 5-phosphate (non-oxidative stage)
Step 2 of 3: transaldolase (EC 2.2.1.2). Genes: tal (E9998_04595, A0A4S8PKR7)
  D-sedoheptulose 7-phosphate + D-glyceraldehyde 3-phosphate = D-erythrose 4-phosphate + beta-D-fructose 6-phosphate [RHEA:17053]

Sub-pathway: D-ribulose 5-phosphate from D-glucose 6-phosphate (oxidative stage)
Step 1 of 3: glucose-6-phosphate dehydrogenase (NADP(+)) (EC 1.1.1.49); glucose-6-phosphate dehydrogenase [NAD(P)(+)] (EC 1.1.1.363). Genes: zwf (E9998_04585, A0A4S8PQ14)
  D-glucose 6-phosphate + NADP(+) = 6-phospho-D-glucono-1,5-lactone + NADPH + H(+) [RHEA:15841]
Step 2 of 3: 6-phosphogluconolactonase (EC 3.1.1.31). Genes: pgl (E9998_04575, A0A4S8PJ20)
  6-phospho-D-glucono-1,5-lactone + H2O = 6-phospho-D-gluconate + H(+) [RHEA:12556]
Step 3 of 3: phosphogluconate dehydrogenase (NADP(+)-dependent, decarboxylating) (EC 1.1.1.44). Genes: gndA (E9998_16540, A0A4S8PFG0)
  6-phospho-D-gluconate + NADP(+) = D-ribulose 5-phosphate + CO2 + NADPH [RHEA:10116]
